Organism: Lupinus albus
Source: MapMan bin assignment (PLAZA 5.0)

Genes assigned to this bin (1):
- Lalb_Chr02g0153581

MapMan bin: Amino acid metabolism > biosynthesis > glutamate family > histidine > bifunctional phosphoribosyl-ATP diphosphatase and phosphoribosyl-AMP cyclohydrolase
Identifier: 4.1.1.2.3
Parent bin: Amino acid metabolism > biosynthesis > glutamate family > histidine
